Cell wall organisation > sporopollenin > biosynthesis > transcriptional regulator (MS1)
Vaccinium macrocarpon, MapMan bin assignment (PLAZA 5.0)

Identifier: 21.8.1.1
Parent bin: Cell wall organisation > sporopollenin > biosynthesis

Genes assigned to this bin (1):
- vmacro10748
